# Fructose and mannose metabolism - Thiomicrorhabdus immobilis
KEGG pathway tib00051
Organism: Thiomicrorhabdus immobilis (Prokaryotes > Bacteria > other Gammaproteobacteria > Thiomicrorhabdus)
Projected from a reference pathway through KEGG orthologs, so not all of it need apply to this organism.
Class: Metabolism > Carbohydrate metabolism

## GDP-Man biosynthesis, Man => GDP-Man (module M01015, partly present)
Step 1: D-Mannose => D-Mannose 6-phosphate. Reaction R01326. No gene is listed for this step.
Step 2: D-Mannose 6-phosphate <=> D-Mannose 1-phosphate (R01818, EC 5.4.2.8). Catalysed by phosphomannomutase / phosphoglucomutase: xanA (THMIRHAM_05050).
Step 3: D-Mannose 1-phosphate => GDP-mannose. GTP + D-Mannose 1-phosphate <=> Diphosphate + GDP-mannose (R00885, EC 2.7.7.13). Catalysed by mannose-1-phosphate guanylyltransferase: xanB (THMIRHAM_21170).

## Further reactions
* D-Fructose => D-Fructose 6-phosphate. ATP + D-Fructose <=> ADP + D-Fructose 6-phosphate (R00760, EC 2.7.1.4). Catalysed by fructokinase: THMIRHAM_09150.
* D-Fructose 6-phosphate => D-Fructose 1,6-bisphosphate. ATP + D-Fructose 6-phosphate <=> ADP + D-Fructose 1,6-bisphosphate (R00756, EC 2.7.1.11). Catalysed by ATP-dependent phosphofructokinase / diphosphate-dependent phosphofructokinase: pfp (THMIRHAM_14760).
* D-Fructose 1,6-bisphosphate => D-Fructose 6-phosphate. D-Fructose 1,6-bisphosphate + H2O <=> D-Fructose 6-phosphate + Orthophosphate (R00762, EC 3.1.3.11). Catalysed by fructose-1,6-bisphosphatase I: fbp (THMIRHAM_07260).
* D-Fructose 6-phosphate <=> D-Fructose 1,6-bisphosphate. Diphosphate + D-Fructose 6-phosphate <=> Orthophosphate + D-Fructose 1,6-bisphosphate (R00764, EC 2.7.1.90). Catalysed by ATP-dependent phosphofructokinase / diphosphate-dependent phosphofructokinase: pfp.
* D-Fructose 1,6-bisphosphate <=> D-Glyceraldehyde 3-phosphate. D-Fructose 1,6-bisphosphate <=> Glycerone phosphate + D-Glyceraldehyde 3-phosphate (R01068, EC 4.1.2.13). Catalysed by fructose-bisphosphate aldolase, class II: fba (THMIRHAM_02900).
* D-Glyceraldehyde 3-phosphate <=> Glycerone phosphate (R01015, EC 5.3.1.1). Catalysed by triosephosphate isomerase (TIM): tpiA (THMIRHAM_15040).
* D-Fructose 1-phosphate <=> Glycerone phosphate + D-Glyceraldehyde (R02568, EC 4.1.2.13). Catalysed by fructose-bisphosphate aldolase, class II: fba.

## Compounds on the reference map, across all species
D-Fructose 6-phosphate; D-Fructose; GDP-mannose; Glycerone phosphate; D-Glyceraldehyde 3-phosphate; D-Mannose; (S)-Lactate; L-Sorbose; alpha-D-Glucose; D-Mannose 6-phosphate; GDP-L-fucose; D-Fructose 1,6-bisphosphate; Mannitol; (S)-Lactaldehyde; Mannan; L-Rhamnose; D-Glyceraldehyde; D-Mannose 1-phosphate; D-Mannitol 1-phosphate; beta-D-Fructose 2,6-bisphosphate; D-Sorbitol; L-Rhamnulose; GDP-D-mannuronate; L-Fucose; D-Fructose 1-phosphate; Sorbitol 6-phosphate; L-Fuculose 1-phosphate; L-Rhamnulose 1-phosphate; GDP-4-dehydro-6-deoxy-D-mannose; Fructan; D-Allose; L-Fuconate; L-Fuculose; (Alginate)n; L-Rhamnonate; L-Rhamnofuranose; 1,4-beta-D-Mannan; Sorbose 1-phosphate; D-Allose 6-phosphate; GDP-6-deoxy-D-talose; L-Fucose 1-phosphate; L-Rhamnono-1,4-lactone; GDP-6-deoxy-D-mannose; beta-D-Fructose 2-phosphate; 2-Dehydro-3-deoxy-L-fuconate; 2-Dehydro-3-deoxy-L-rhamnonate; (beta-D-Mannuronate)n; Oligouronide with 4-deoxy-alpha-L-erythro-hex-4-enopyranuronosyl group; ADP-mannose; 2-(alpha-D-Mannosyl)-3-phosphoglycerate; 2-O-(alpha-D-Mannosyl)-D-glycerate; L-Fucono-1,5-lactone; D-Allulose 6-phosphate; 2,4-Diketo-3-deoxy-L-fuconate; beta-L-Fucopyranose

## Related pathways
* Glycolysis / Gluconeogenesis; Galactose metabolism; Amino sugar and nucleotide sugar metabolism; Pyruvate metabolism
